Organism: Malacoplasma iowae DK-CPA. Proteins placed by automatic annotation (unreviewed entries).

Sub-pathway: FMN from riboflavin (ATP route)
Step 1 of 1: riboflavin kinase (EC 2.7.1.26); FAD synthase (EC 2.7.7.2). Genes: ribF (P271_70, A0A084U2Q8)
  riboflavin + ATP = FMN + ADP + H(+) [RHEA:14357]
  FMN + ATP + H(+) = FAD + diphosphate [RHEA:17237]

Pathway: FMN biosynthesis (cofactor biosynthesis) in Malacoplasma iowae DK-CPA.
